Organism: Ciona savignyi. Proteins placed by automatic annotation (unreviewed entries).

Sub-pathway: malonyl-CoA from acetyl-CoA
Step 1 of 1: biotin carboxylase (EC 6.3.4.14); acetyl-CoA carboxylase (EC 6.4.1.2). Genes: ENSCSAVG00000003845.1 (H2YM65)
  N(6)-biotinyl-L-lysyl-[protein] + hydrogencarbonate + ATP = N(6)-carboxybiotinyl-L-lysyl-[protein] + ADP + phosphate + H(+) [RHEA:13501]
  hydrogencarbonate + acetyl-CoA + ATP = malonyl-CoA + ADP + phosphate + H(+) [RHEA:11308]

Pathway: malonyl-CoA biosynthesis (lipid metabolism) in Ciona savignyi.
